MapMan bin: Protein homeostasis > protein quality control > mitochondrial Hsp70 chaperone system
Species: Lactuca sativa
Database: MapMan bin assignment (PLAZA 5.0)
Identifier: 19.1.3
Parent bin: Protein homeostasis > protein quality control
Child terms with annotated genes: Protein homeostasis > protein quality control > mitochondrial Hsp70 chaperone system > chaperone (mtHsc70) (2); Protein homeostasis > protein quality control > mitochondrial Hsp70 chaperone system > co-chaperone (Hsp40) (3); Protein homeostasis > protein quality control > mitochondrial Hsp70 chaperone system > nucleotide exchange factor (MGE) (3)

Protein homeostasis > protein quality control > mitochondrial Hsp70 chaperone system > chaperone (mtHsc70) (2):
- Lsat_1_v5_gn_5_110901
- Lsat_1_v5_gn_9_113681

Protein homeostasis > protein quality control > mitochondrial Hsp70 chaperone system > co-chaperone (Hsp40) (3):
- Lsat_1_v5_gn_4_46221
- Lsat_1_v5_gn_7_36181
- Lsat_1_v5_gn_9_74901

Protein homeostasis > protein quality control > mitochondrial Hsp70 chaperone system > nucleotide exchange factor (MGE) (3):
Lsat_1_v5_gn_5_2460, Lsat_1_v5_gn_8_96821, Lsat_1_v5_gn_9_92001
